MapMan bin: Protein biosynthesis > translation initiation
Species: Aegilops tauschii
Database: MapMan bin assignment (PLAZA 5.0)
Identifier: 17.4
Parent bin: Protein biosynthesis
Child terms with annotated genes: Protein biosynthesis > translation initiation > Pre-Initiation Complex (PIC) module (47); Protein biosynthesis > translation initiation > mRNA loading (13); Protein biosynthesis > translation initiation > eIF2A-eIF5B initiator tRNA carrier complex (4)

Protein biosynthesis > translation initiation > Pre-Initiation Complex (PIC) module (47):
- AET5Gv21025100
- AET6Gv20166300
- AET6Gv20290500
- AET5Gv20129500
- AET4Gv20341700
- AET6Gv20862300
- AET6Gv20311600
- AET4Gv20453400
- AET7Gv20850100
- AET4Gv20721800
- AET2Gv20168400
- AET2Gv20466500
- AET4Gv20171000
- AET7Gv20193300
- AET1Gv20962700
- AET5Gv20875400
- AET6Gv20727600
- AET6Gv20935500
- AET3Gv20735500
- AET5Gv20213700
- AET1Gv20756000
- AET5Gv20201100
- AET0Gv20148600
- AET1Gv20807300
- AET3Gv20348200
- AET5Gv20290100
- AET2Gv20632000
- AET2Gv21049300
- AET6Gv20307800
- AET4Gv20135900
- AET0Gv20096400
- AET2Gv20064300
- AET3Gv20043400
- AET5Gv20613800
- AET2Gv20785600
- AET5Gv20531800
- AET2Gv21122200
- AET1Gv20979000
- AET4Gv20410200
- AET3Gv20744100
- AET3Gv21164700
- AET6Gv20212700
- AET4Gv20499600
- AET2Gv20210000
- AET5Gv20935700
- AET7Gv20847300
- AET1Gv20344600

Protein biosynthesis > translation initiation > mRNA loading (13):
- AET1Gv20379500
- AET2Gv20440700
- AET2Gv20761600
- AET2Gv20797600
- AET2Gv20810000
- AET2Gv20867400
- AET3Gv21223100
- AET4Gv20524600
- AET4Gv20550000
- AET5Gv20409800
- AET6Gv20297200
- AET7Gv20702400
- AET7Gv21016600

Protein biosynthesis > translation initiation > eIF2A-eIF5B initiator tRNA carrier complex (4):
AET1Gv21032000, AET1Gv21032600, AET6Gv20572000, AET7Gv21174900
